Organism: Tsukamurella tyrosinosolvens. Proteins placed by automatic annotation (unreviewed entries).

Sub-pathway: phenylpyruvate from prephenate
Step 1 of 1: prephenate dehydratase (EC 4.2.1.51). Genes: pheA (SAMN04489793_0494, A0A1H4L8C6)
  prephenate + H(+) = 3-phenylpyruvate + CO2 + H2O [RHEA:21648]

Pathway: L-phenylalanine biosynthesis (amino-acid biosynthesis) in Tsukamurella tyrosinosolvens.
